Acarbose and validamycin biosynthesis - Rhodobacter capsulatus
KEGG pathway rcp00525
Organism: Rhodobacter capsulatus (Prokaryotes > Bacteria > Alphaproteobacteria > Rhodobacter)
Projected from a reference pathway through KEGG orthologs, so not all of it need apply to this organism.
Class: Metabolism > Biosynthesis of other secondary metabolites

## Reactions
  D-Glucose 1-phosphate => dTDP-glucose. dTTP + D-Glucose 1-phosphate <=> Diphosphate + dTDP-glucose (R02328, EC 2.7.7.24). Catalysed by glucose-1-phosphate thymidylyltransferase: rfbA (RCAP_rcc00173).
  dTDP-glucose => dTDP-4-oxo-6-deoxy-D-glucose. dTDP-glucose <=> dTDP-4-oxo-6-deoxy-D-glucose + H2O (R06513, EC 4.2.1.46). Catalysed by dTDP-glucose 4,6-dehydratase: rfbB (RCAP_rcc00176).

## Compounds on the reference map, across all species
D-Glucose 1-phosphate; dTDP-glucose; dTDP-4-amino-4,6-dideoxy-D-glucose; Acarbose; dTDP-4-oxo-6-deoxy-D-glucose; Validamycin A; 2-epi-5-epi-Valiolone; 2-epi-5-epi-Valiolone 7-phosphate; 5-epi-Valiolone 7-phosphate; 5-epi-Valiolone; 2-Keto-5-epi-valiolone; Valienone; Valienone 7-phosphate; Salbostatin; Cetoniacytone A; Validoxylamine A; alpha-D-Sedoheptulopyranose 7-phosphate; Acarbose 7IV-phosphate; 5-epi-Valiolol 7-phosphate; 1-epi-Valienol 7-phosphate; 1,7-Diphospho-1-epi-valienol; NDP-1-epi-valienol 7-phosphate; dTDP-acarviose-7-phosphate; 1-epi-Valienol 1-phosphate; NDP-1-epi-valienol; Salbostatin 6'-phosphate; Validamine 7-phosphate; Validone 7-phosphate; Validoxylamine A 7'-phosphate; 2-Amino-5-epi-valiolone; 2-Aminovalienone; Cetoniacytone B; Validamycin B; Valienol 1-phosphate; GDP-valienol; Valienol 7-phosphate

## Related pathways
  Pentose phosphate pathway; Amino sugar and nucleotide sugar metabolism
